Betaine biosynthesis via choline pathway in Citreimonas salinaria

Class: Amine and polyamine biosynthesis. Proteins placed by automatic annotation (unreviewed entries).

Sub-pathway: betaine aldehyde from choline (cytochrome c reductase route)
Step 1 of 1: choline dehydrogenase (EC 1.1.99.1). Genes: SAMN05444340_103284 (A0A1H3H8L5)
  choline + A = betaine aldehyde + AH2 [RHEA:17433]

Not placed at a step:
Other members. Genes: betI (SAMN05444340_103287, A0A1H3H7X4)
